Organism: Egicoccus halophilus EGI 80432, genome GCF_004300825.1 (Actinomycetota); 7 of 27 orthologous groups of one pathway present.

- GspE, Type II secretion system/type IV pilus assembly ATPase GspE/PulE/PilB (COG2804): ELR47_RS04355 (WP_130648781.1, 577 aa), ELR47_RS10900 (WP_130649924.1, 555 aa)
- GspF, Type II secretion system/type IV pilus membrane platform protein GspF/PulF/PilC (COG1459): ELR47_RS10890 (WP_205745198.1, 412 aa)
- GspL, Type II secretion system/type IV pilus alignment protein GspL/PulL/PilM (COG4972): ELR47_RS10875 (WP_130649920.1, 345 aa)
- GspO, Type II secretion system/type IV prepilin peptidase GspO/PulO/PilD (COG1989): ELR47_RS10880 (WP_165404007.1, 267 aa)
- GspO, Type II secretion system/type IV prepilin peptidase GspO/PulO/PilD (COG2165): ELR47_RS19130 (WP_130649922.1, 149 aa)
- PilO, Type II secretion system/type IV pilus alignment protein PilO (COG3167): ELR47_RS10865 (WP_130649918.1, 239 aa)
- PilT, Type IV pilus retraction ATPase PilT/PilU (COG2805): ELR47_RS01740 (WP_130648323.1, 360 aa), ELR47_RS19135 (WP_165404008.1, 540 aa)
Not found in this genome: EpsS (COG6003), FimT (COG4970), GspC (COG3031), GspD (COG1450), GspM (COG3166), GspN (COG6001), GspS (COG6002), ComE (COG4796), PulJ (COG4795), FimV (COG3170), PilA (COG4969), PilE (COG4968), PilF (COG3063), PilJ (COG6004), PilV (COG4967), PilW (COG4966), PilX (COG4726), PilY1 (COG3419), PilX2 (COG6006), PilY2 (COG6005)

Pathway or system: Type II secretion/Type IV pili.
